Organism: Zea mays HP301
Source: MaizeGDB_E2P2_HP301 E2P2 pathway table (computationally predicted pathway/genome database)

Reactions in order:
1. 5,6,7,8-tetrahydrobiopterin + L-tyrosine + dioxygen => L-dopa + 4a-hydroxy-L-erythro-5,6,7,8-tetrahydrobiopterin (EC 1.14.16.2)
   no enzyme is linked to this step in the database
2. L-dopa + 2-oxoglutarate <=> 3-(3,4-dihydroxyphenyl)pyruvate + L-glutamate (EC 2.6.1.49)
   no enzyme is linked to this step in the database
3. 3-(3,4-dihydroxyphenyl)pyruvate + NAD(P)H + H+ => (R)-3-(3,4-dihydroxyphenyl)lactate + NAD(P)+ (EC 1.1.1.237)
   enzyme: hydroxyphenylpyruvate reductase, encoded by Zm00027ab028280
4. (R)-3-(3,4-dihydroxyphenyl)lactate + (E)-caffeoyl-CoA => rosmarinate + coenzyme A (EC 2.3.1.140)
   enzyme: rosmarinate synthase, encoded by Zm00027ab379080

Genes (2): Zm00027ab028280, Zm00027ab379080

Pathway name: rosmarinic acid biosynthesis II

Identifier: PWY-5049
Pathway class: Rosmarinate Biosynthesis
Evidence in the reference record: computational

Summary (from the reference record of this pathway):
General background: Rosmarinic acid (RA) is an ester of caffeic acid and 3,4-dihydrophenyllactic acid and is widely spread in species of the Lamiaceae and Boraginaceae [PMID 12482446] but also occurs in lower plants such as ferns and hornworts [PMID 12721853]. RA biosynthesis has been first investigated in Mentha arvense and Mentha piperita [PMID 5484678] confirming the involvement of two parallel pathways for the making of rosmarinic acid. The metabolic origin for the formation of the two crucial compounds coumaroyl-CoA and 4-hydroxyphenyllactate was identified as L-phenylalanine and L-tyrosine, respectively. Further research led to the clarification of the biosynthetic route in Coleus blumei (syn. Solenostemon scutellarioides) [PMID 12482446]. About the pathway: The most experimental support for the RA biosynthesis has been obtained from species of the Lamiaceae family (Coleus blumei, Anchusa officinalis) elucidating the detailed enzymatic steps resulting in the formation of RA (rosmarinic acid biosynthesis I). However, several enzymes of this pathway possess the ability to convert different substrates with comparable efficiency indicating that the production of rosmarinic acid may also be accomplished via a pathway variant (this pathway). Two crucial steps in the RA biosynthetic route comprise the reduction of 4-hydroxyphenylpyruvate to 4-hydroxyphenyllactate (hydroxyphenylpyruvate reductase - [PMID 15284489]) and the subsequent connection of this RA intermediate with coumaroyl-CoA in a transesterification reaction catalyzed by rosmarinic acid synthase. In addition to their usual monohydroxylated substrates both enzymes convert readily the corresponding dihydroxylated substrates to 3,4-dihydroxyphenyllactic acid (DHPL) [PMID 15284489]and rosmarinic acid, respectively. The enzyme catalyzing the entry step into this potential pathway is tyrosine hydroxylase (EC 1.14.16.2) and has been purified from Portulaca grandiflora. The formation of L-3,4-dihydroxyphenylalanine (DOPA) can also be accomplished by the action of polyphenol oxidases (EC 1.10.3.1) (e.g. [PMID 7948897]). The following reaction (transamination to 3,4-dihydroxypyruvate) has been found to be occurring in animals and bacteria but remains to be validated for plants. It is not known precisely at what stage in the rosmarinic acid biosynthesis the two hydroxygroups in the 3- and 3'-position of the phenolic rings are introduced. At present the depicted pathway can not be ruled out but it is more likely that the major biogenesis of RA proceeds via the pathway described in rosmarinic acid biosynthesis I.
